Fatty acid biosynthesis - Rothia mucilaginosa
KEGG pathway rmu00061
Organism: Rothia mucilaginosa (Prokaryotes > Bacteria > Actinomycetota > Rothia)
Projected from a reference pathway through KEGG orthologs, so not all of it need apply to this organism.
Class: Metabolism > Lipid metabolism

## Fatty acid biosynthesis, initiation (module M00082, partly present)
1. Acetyl-CoA <=> Malonyl-CoA. ATP + Acetyl-CoA + HCO3- <=> ADP + Orthophosphate + Malonyl-CoA (R00742, EC 6.4.1.2). Catalysed by acetyl-CoA/propionyl-CoA/long-chain acyl-CoA carboxylase, biotin carboxylase, biotin carboxyl carrier protein: RMDY18_15480.
2. Malonyl-CoA => Malonyl-[acyl-carrier protein]. Malonyl-CoA + Acyl-carrier protein <=> CoA + Malonyl-[acyl-carrier protein] (R01626, EC 2.3.1.39). Catalysed by [acyl-carrier-protein] S-malonyltransferase: RMDY18_11750.
3. From the substrate of step 1: Acetyl-CoA => Acetyl-[acyl-carrier protein]. Reaction R01624. No gene is listed for this step.
4. Acetyl-[acyl-carrier protein] + Malonyl-[acyl-carrier protein] => Acetoacetyl-[acp]. Acetyl-[acyl-carrier protein] + Malonyl-[acyl-carrier protein] <=> Acetoacetyl-[acp] + CO2 + Acyl-carrier protein (R04355, EC 2.3.1.179). Catalysed by 3-oxoacyl-[acyl-carrier-protein] synthase II: RMDY18_11700.
Alternative to steps 3-4: Acetyl-CoA + Malonyl-[acyl-carrier protein] => Acetoacetyl-[acp]. Acetyl-CoA + Malonyl-[acyl-carrier protein] <=> Acetoacetyl-[acp] + CoA + CO2 (R10707, EC 2.3.1.180). Catalysed by 3-oxoacyl-[acyl-carrier-protein] synthase III: RMDY18_11730.

## Further reactions
Acetoacetyl-[acp] <=> (3R)-3-Hydroxybutanoyl-[acyl-carrier protein]. (3R)-3-Hydroxybutanoyl-[acyl-carrier protein] + NADP+ <=> Acetoacetyl-[acp] + NADPH + H+ (R04533, EC 1.1.1.100). Catalysed by 3-oxoacyl-[acyl-carrier protein] reductase: RMDY18_10770, RMDY18_10740.
Butyryl-[acp] + Malonyl-[acyl-carrier protein] => 3-Oxohexanoyl-[acp]. Butyryl-[acp] + Malonyl-[acyl-carrier protein] <=> 3-Oxohexanoyl-[acp] + CO2 + Acyl-carrier protein (R04952, EC 2.3.1.179). Catalysed by 3-oxoacyl-[acyl-carrier-protein] synthase II: RMDY18_11700.
3-Oxohexanoyl-[acp] <=> (3R)-3-Hydroxyhexanoyl-[acyl-carrier protein]. (3R)-3-Hydroxyhexanoyl-[acyl-carrier protein] + NADP+ <=> 3-Oxohexanoyl-[acp] + NADPH + H+ (R04953, EC 1.1.1.100). Catalysed by 3-oxoacyl-[acyl-carrier protein] reductase: RMDY18_10770, RMDY18_10740.
Hexanoyl-[acp] + Malonyl-[acyl-carrier protein] => 3-Oxooctanoyl-[acp]. Hexanoyl-[acp] + Malonyl-[acyl-carrier protein] <=> 3-Oxooctanoyl-[acp] + CO2 + Acyl-carrier protein (R04957, EC 2.3.1.179). Catalysed by 3-oxoacyl-[acyl-carrier-protein] synthase II: RMDY18_11700.
3-Oxooctanoyl-[acp] <=> (3R)-3-Hydroxyoctanoyl-[acyl-carrier protein]. (3R)-3-Hydroxyoctanoyl-[acyl-carrier protein] + NADP+ <=> 3-Oxooctanoyl-[acp] + NADPH + H+ (R04536, EC 1.1.1.100). Catalysed by 3-oxoacyl-[acyl-carrier protein] reductase: RMDY18_10770, RMDY18_10740.
Octanoyl-[acp] + Malonyl-[acyl-carrier protein] => 3-Oxodecanoyl-[acp]. Octanoyl-[acp] + Malonyl-[acyl-carrier protein] <=> 3-Oxodecanoyl-[acp] + CO2 + Acyl-carrier protein (R04960, EC 2.3.1.179). Catalysed by 3-oxoacyl-[acyl-carrier-protein] synthase II: RMDY18_11700.
3-Oxodecanoyl-[acp] <=> (3R)-3-Hydroxydecanoyl-[acyl-carrier protein]. (3R)-3-Hydroxydecanoyl-[acyl-carrier protein] + NADP+ <=> 3-Oxodecanoyl-[acp] + NADPH (R04534, EC 1.1.1.100). Catalysed by 3-oxoacyl-[acyl-carrier protein] reductase: RMDY18_10770, RMDY18_10740.
Decanoyl-[acp] + Malonyl-[acyl-carrier protein] => 3-Oxododecanoyl-[acp]. Decanoyl-[acp] + Malonyl-[acyl-carrier protein] <=> 3-Oxododecanoyl-[acp] + CO2 + Acyl-carrier protein (R04963, EC 2.3.1.179). Catalysed by 3-oxoacyl-[acyl-carrier-protein] synthase II: RMDY18_11700.
3-Oxododecanoyl-[acp] <=> (3R)-3-Hydroxydodecanoyl-[acyl-carrier protein]. (3R)-3-Hydroxydodecanoyl-[acyl-carrier protein] + NADP+ <=> 3-Oxododecanoyl-[acp] + NADPH + H+ (R04964, EC 1.1.1.100). Catalysed by 3-oxoacyl-[acyl-carrier protein] reductase: RMDY18_10770, RMDY18_10740.
Dodecanoyl-[acyl-carrier protein] + Malonyl-[acyl-carrier protein] => 3-Oxotetradecanoyl-[acp]. Dodecanoyl-[acyl-carrier protein] + Malonyl-[acyl-carrier protein] <=> 3-Oxotetradecanoyl-[acp] + CO2 + Acyl-carrier protein (R04726, EC 2.3.1.179). Catalysed by 3-oxoacyl-[acyl-carrier-protein] synthase II: RMDY18_11700.
3-Oxotetradecanoyl-[acp] <=> (3R)-3-Hydroxytetradecanoyl-[acyl-carrier protein]. (3R)-3-Hydroxytetradecanoyl-[acyl-carrier protein] + NADP+ <=> 3-Oxotetradecanoyl-[acp] + NADPH + H+ (R04566, EC 1.1.1.100). Catalysed by 3-oxoacyl-[acyl-carrier protein] reductase: RMDY18_10770, RMDY18_10740.
Tetradecanoyl-[acp] + Malonyl-[acyl-carrier protein] => 3-Oxohexadecanoyl-[acp]. Tetradecanoyl-[acp] + Malonyl-[acyl-carrier protein] <=> 3-Oxohexadecanoyl-[acp] + CO2 + Acyl-carrier protein (R04968, EC 2.3.1.179). Catalysed by 3-oxoacyl-[acyl-carrier-protein] synthase II: RMDY18_11700.
3-Oxohexadecanoyl-[acp] <=> (3R)-3-Hydroxypalmitoyl-[acyl-carrier protein]. (3R)-3-Hydroxypalmitoyl-[acyl-carrier protein] + NADP+ <=> 3-Oxohexadecanoyl-[acp] + NADPH + H+ (R04543, EC 1.1.1.100). Catalysed by 3-oxoacyl-[acyl-carrier protein] reductase: RMDY18_10770, RMDY18_10740.
Hexadecanoic acid => Palmitoyl-CoA. ATP + Hexadecanoic acid + CoA <=> AMP + Palmitoyl-CoA + Diphosphate (R01280, EC 6.2.1.3). Catalysed by long-chain-fatty-acid---CoA ligase: RMDY18_13720, RMDY18_14180, RMDY18_02240.
Acyl-[acyl-carrier protein] + Malonyl-[acyl-carrier protein] => 3-Oxoacyl-[acyl-carrier protein]. Acyl-[acyl-carrier protein] + Malonyl-[acyl-carrier protein] <=> 3-Oxoacyl-[acyl-carrier protein] + CO2 + Acyl-carrier protein (R02768, EC 2.3.1.179). Catalysed by 3-oxoacyl-[acyl-carrier-protein] synthase II: RMDY18_11700.
3-Oxoacyl-[acyl-carrier protein] <=> (3R)-3-Hydroxyacyl-[acyl-carrier protein]. (3R)-3-Hydroxyacyl-[acyl-carrier protein] + NADP+ <=> 3-Oxoacyl-[acyl-carrier protein] + NADPH + H+ (R02767, EC 1.1.1.100). Catalysed by 3-oxoacyl-[acyl-carrier protein] reductase: RMDY18_10770, RMDY18_10740.
Hexadecanoyl-[acp] + Malonyl-[acyl-carrier protein] => 3-Oxostearoyl-[acp]. Hexadecanoyl-[acp] + Malonyl-[acyl-carrier protein] <=> 3-Oxostearoyl-[acp] + Acyl-carrier protein + CO2 (R07762, EC 2.3.1.179). Catalysed by 3-oxoacyl-[acyl-carrier-protein] synthase II: RMDY18_11700.
3-Oxostearoyl-[acp] <=> (3R)-3-Hydroxyoctadecanoyl-[acyl-carrier protein]. 3-Oxostearoyl-[acp] + NADPH + H+ <=> (3R)-3-Hydroxyoctadecanoyl-[acyl-carrier protein] + NADP+ (R07763, EC 1.1.1.100). Catalysed by 3-oxoacyl-[acyl-carrier protein] reductase: RMDY18_10770, RMDY18_10740.
Long-chain fatty acid => Long-chain acyl-CoA. ATP + Long-chain fatty acid + CoA <=> AMP + Diphosphate + Long-chain acyl-CoA (R00390, EC 6.2.1.3). Catalysed by long-chain-fatty-acid---CoA ligase: RMDY18_13720, RMDY18_14180, RMDY18_02240.

## Other genes on the map
RMDY18_11710: acyl carrier protein [K02078]

## Modules complete in this genome
beta-Oxidation, acyl-CoA synthesis (M00086)
